Set: GLYCOSIDE_HYDROLASES_GH13
Species: Gossypium arboreum
Database: PlantGSEA
Description: GH13 Glycoside Hydrolases

Genes (5):
Cotton_A_08645, Cotton_A_17329, Cotton_A_18221, Cotton_A_20735, Cotton_A_28679
